# Mdc1
Organism: Rattus norvegicus (translated from human by orthology)
Identifier: A0A8I6AKS9

Regulation collected from pathway and interaction resources:
- Csnk2a1 (Casein kinase II subunit alpha) activates Mdc1 [ACSN, HINT, HPRD, PhosphoSite, SIGNOR, SPIKE, iPTMnet, phosphoELM; PMID 15066279, 18006705, 18411308, 18583988, 19118383, 20471329, 20507565, 20533398, 21118972, 21576760, 21592330, 30898438, 18678890, 20711462, 19230643]
- A0A8I5ZYY0 activates Mdc1 [BioGRID, DIP, HINT, HPRD, IntAct, LMPID, Lit-BM-17, SIGNOR, SPIKE, Wang; PMID 23620287, 19234442, 20159462, 21293379, 12607005, 16377563, 18583988, 21622030, 14519663, 18001824, 18001825, 15201865, 21676867, 16427009]
- A6J3X1 activates Mdc1 [BioGRID, DIP, HINT, HPRD, IntAct, LMPID, Lit-BM-17, SIGNOR, SPIKE, Wang; PMID 23620287, 19234442, 20159462, 21293379, 12607005, 16377563, 18583988, 21622030, 14519663, 18001824, 18001825, 15201865, 21676867, 16427009]
- A6KLN9 activates Mdc1 [BioGRID, DIP, HINT, HPRD, IntAct, LMPID, Lit-BM-17, SIGNOR, SPIKE, Wang; PMID 23620287, 19234442, 20159462, 21293379, 12607005, 16377563, 18583988, 21622030, 14519663, 18001824, 18001825, 15201865, 21676867, 16427009]
- A6KNB5 activates Mdc1 [BioGRID, DIP, HINT, HPRD, IntAct, LMPID, Lit-BM-17, SIGNOR, SPIKE, Wang; PMID 23620287, 19234442, 20159462, 21293379, 12607005, 16377563, 18583988, 21622030, 14519663, 18001824, 18001825, 15201865, 21676867, 16427009]
- H2ac18 (Histone H2A type 2-A) activates Mdc1 [BioGRID, DIP, HINT, HPRD, IntAct, LMPID, Lit-BM-17, SIGNOR, SPIKE, Wang; PMID 23620287, 19234442, 20159462, 21293379, 12607005, 16377563, 18583988, 21622030, 14519663, 18001824, 18001825, 15201865, 21676867, 16427009]
- H2ac25 (Histone H2A type 3) activates Mdc1 [BioGRID, DIP, HINT, HPRD, IntAct, LMPID, Lit-BM-17, SIGNOR, SPIKE, Wang; PMID 23620287, 19234442, 20159462, 21293379, 12607005, 16377563, 18583988, 21622030, 14519663, 18001824, 18001825, 15201865, 21676867, 16427009]
- H2aj (Histone H2A.J) activates Mdc1 [BioGRID, DIP, HINT, HPRD, IntAct, LMPID, Lit-BM-17, SIGNOR, SPIKE, Wang; PMID 23620287, 19234442, 20159462, 21293379, 12607005, 16377563, 18583988, 21622030, 14519663, 18001824, 18001825, 15201865, 21676867, 16427009]
- Hist1h2anl2 activates Mdc1 [BioGRID, DIP, HINT, HPRD, IntAct, LMPID, Lit-BM-17, SIGNOR, SPIKE, Wang; PMID 23620287, 19234442, 20159462, 21293379, 12607005, 16377563, 18583988, 21622030, 14519663, 18001824, 18001825, 15201865, 21676867, 16427009]
- A6J4J4 activates Mdc1 [HINT, HPRD, IntAct, PhosphoPoint, PhosphoSite, REACH, RLIMS-P, SIGNOR, SPIKE, Sparser, Wang, iPTMnet; PMID 12607005, 18006705, 21705321, 22234877, 28193847, 22234878, 12607003, 17145710, 17525332]
- A0A0G2K8L3 acts on Mdc1 [HPRD, PhosphoPoint, SPIKE; PMID 12551934, 12607004, 12919958]
- Atr acts on Mdc1 [HPRD, PhosphoSite, SPIKE, iPTMnet, phosphoELM; PMID 18077418]
- L3mbtl2 (Lethal(3)malignant brain tumor-like protein 2) activates Mdc1 [SIGNOR; PMID 31225475]
- Sp1 (Transcription factor Sp1) activates Mdc1 [SPIKE; PMID 18173747]
- Signalling regulators without a cited paper, each acts on Mdc1: Cdk2, Chek1 [HPRD, PhosphoSite, iPTMnet, phosphoELM]; Plk1 [PhosphoSite]
- Signalling regulators without a cited paper, each inhibits Mdc1: Ube2n [Wang]
- A6HJD2 induces transcription of Mdc1 [TRRUST; PMID 22942284]
- Foxp3 regulates transcription of Mdc1 [HTRIdb; PMID 20554955]
- Binding partners, no direction known: A0A8I6AX32 [BioGRID, HINT; PMID 22942284, 17827148, 19826003]; A6HEE0 [HINT, SPIKE, Wang; PMID 12607005, 18583988, 17145710]; A6KLB2 [HPRD, SPIKE; PMID 12607005, 17145710]; Mdc1 [HINT, HPRD; PMID 16049003, 16377563, 20159462, 21293379, 22139841, 22234877, 22234878, 12607005, 14519663]; Mre11 [HINT, SPIKE, Wang; PMID 12607003, 12607005, 18583988, 17145710]; Nsd2 [DIP, IntAct; PMID 21293379]; Topbp1 [BioGRID, HINT; PMID 23891287, 21482717]; Uimc1 [BioGRID, HINT; PMID 21857162, 21622030, 24240613]; Usp28 [HPRD, SPIKE; PMID 16901786]